Pathway: O-Antigen repeat unit biosynthesis - Pleurocapsa sp. PCC 7327
KEGG pathway plp00542
Organism: Pleurocapsa sp. PCC 7327 (Prokaryotes > Bacteria > Cyanobacteriota > Pleurocapsa)
Genes are placed on KEGG's reference pathway by orthology. The organism may not use every step.
Class: Metabolism > Glycan biosynthesis and metabolism

O-antigen is a repetitive glycan polymer synthesized as the most variable part in the lipopolysaccharide (LPS) biosynthesis (map00541). Structural diversity of O-antigen repeat units results from genetic diversity as summarized here for completely sequenced Escherichia coli genomes, many of which are for pathogenic strains.

Genes:
  Ple7327_2612: UDP-N-acetylmuramyl pentapeptide phosphotransferase/UDP-N-acetylglucosamine-1-phosphate transferase [K02851; EC 2.7.8.33, 2.7.8.35]
